A KEGG organism pathway
Organism: Secondary endosymbiont of Ctenarytaina eucalypti (Prokaryotes > Bacteria > Enterobacteria > unclassified aphid symbionts)
Projected from a reference pathway through KEGG orthologs, so not all of it need apply to this organism.

## Reaction sequence 1
1. Pyruvate + Thiamin diphosphate => 2-(alpha-Hydroxyethyl)thiamine diphosphate. Pyruvate + Thiamin diphosphate <=> 2-(alpha-Hydroxyethyl)thiamine diphosphate + CO2 (R00014, EC 1.2.4.1). Catalysed by pyruvate dehydrogenase E1 component: A359_05640.
2. 2-(alpha-Hydroxyethyl)thiamine diphosphate + Enzyme N6-(lipoyl)lysine <=> [Dihydrolipoyllysine-residue acetyltransferase] S-acetyldihydrolipoyllysine + Thiamin diphosphate (R03270, EC 1.2.4.1). Catalysed by pyruvate dehydrogenase E1 component: A359_05640.
3. [Dihydrolipoyllysine-residue acetyltransferase] S-acetyldihydrolipoyllysine => Acetyl-CoA + Enzyme N6-(dihydrolipoyl)lysine. Acetyl-CoA + Enzyme N6-(dihydrolipoyl)lysine <=> CoA + [Dihydrolipoyllysine-residue acetyltransferase] S-acetyldihydrolipoyllysine (R02569, EC 2.3.1.12). Catalysed by pyruvate dehydrogenase E2 component (dihydrolipoyllysine-residue acetyltransferase): A359_05650.
  Alternative to steps 1-3: Pyruvate => Acetyl-CoA. Pyruvate + CoA + NAD+ <=> Acetyl-CoA + CO2 + NADH + H+ (R00209, EC 1.2.1.104). Catalysed by pyruvate dehydrogenase E1 component: A359_05640; dihydrolipoyl dehydrogenase: A359_05660; pyruvate dehydrogenase E2 component (dihydrolipoyllysine-residue acetyltransferase): A359_05650.
4. Enzyme N6-(dihydrolipoyl)lysine <=> Enzyme N6-(lipoyl)lysine. Enzyme N6-(dihydrolipoyl)lysine + NAD+ <=> Enzyme N6-(lipoyl)lysine + NADH + H+ (R07618, EC 1.8.1.4). Catalysed by dihydrolipoyl dehydrogenase: A359_05660.

## Reaction sequence 2
1. Octanoyl-[acp] => [Lipoyl-carrier protein E2]-N6-octanoyl-L-lysine. Octanoyl-[acp] + Lipoyl-carrier protein E2 <=> [Lipoyl-carrier protein E2]-N6-octanoyl-L-lysine + Acyl-carrier protein (R12427, EC 2.3.1.181). Catalysed by lipoyl(octanoyl) transferase: A359_02850.
2. [Lipoyl-carrier protein E2]-N6-octanoyl-L-lysine => Enzyme N6-(dihydrolipoyl)lysine. [Lipoyl-carrier protein E2]-N6-octanoyl-L-lysine + [Fe-S] cluster scaffold protein carrying a [4Fe-4S]2+ cluster + 2 S-Adenosyl-L-methionine + 2 Reduced [2Fe-2S] ferredoxin + 8 H+ <=> Enzyme N6-(dihydrolipoyl)lysine + [Fe-S] cluster scaffold protein + 2 Hydrogen sulfide + 4 Fe2+ + 2 L-Methionine + 2 5'-Deoxyadenosine + 2 Oxidized [2Fe-2S] ferredoxin (R12423, EC 2.8.1.8). Catalysed by lipoyl synthase: A359_02860.
3. From the substrate of step 1: Octanoyl-[acp] => [Glycine cleavage system H]-N6-octanoyl-L-lysine. Octanoyl-[acp] + Glycine cleavage system H <=> [Glycine cleavage system H]-N6-octanoyl-L-lysine + Acyl-carrier protein (R12428, EC 2.3.1.181). Catalysed by lipoyl(octanoyl) transferase: A359_02850.
4. [Glycine cleavage system H]-N6-octanoyl-L-lysine => Dihydrolipoylprotein. [Glycine cleavage system H]-N6-octanoyl-L-lysine + [Fe-S] cluster scaffold protein carrying a [4Fe-4S]2+ cluster + 2 S-Adenosyl-L-methionine + 2 Reduced [2Fe-2S] ferredoxin + 8 H+ <=> Dihydrolipoylprotein + [Fe-S] cluster scaffold protein + 2 Hydrogen sulfide + 4 Fe2+ + 2 L-Methionine + 2 5'-Deoxyadenosine + 2 Oxidized [2Fe-2S] ferredoxin (R12424, EC 2.8.1.8). Catalysed by lipoyl synthase: A359_02860.

## Further reactions
  Dihydrolipoylprotein <=> Lipoylprotein. Dihydrolipoylprotein + NAD+ <=> Lipoylprotein + NADH + H+ (R03815, EC 1.8.1.4). Catalysed by dihydrolipoyl dehydrogenase: A359_05660.
  2-Oxoglutarate + Thiamin diphosphate => 3-Carboxy-1-hydroxypropyl-ThPP. 2-Oxoglutarate + Thiamin diphosphate <=> 3-Carboxy-1-hydroxypropyl-ThPP + CO2 (R00621, EC 1.2.4.2). Catalysed by 2-oxoglutarate dehydrogenase E1 component: A359_00670.
  3-Carboxy-1-hydroxypropyl-ThPP + Enzyme N6-(lipoyl)lysine <=> [Dihydrolipoyllysine-residue succinyltransferase] S-succinyldihydrolipoyllysine + Thiamin diphosphate (R03316, EC 1.2.4.2). Catalysed by 2-oxoglutarate dehydrogenase E1 component: A359_00670.
  [Dihydrolipoyllysine-residue succinyltransferase] S-glutaryldihydrolipoyllysine => Enzyme N6-(dihydrolipoyl)lysine + Glutaryl-CoA. Glutaryl-CoA + Enzyme N6-(dihydrolipoyl)lysine <=> CoA + [Dihydrolipoyllysine-residue succinyltransferase] S-glutaryldihydrolipoyllysine (R02571, EC 2.3.1.61). Catalysed by 2-oxoglutarate dehydrogenase E2 component (dihydrolipoamide succinyltransferase): A359_00680.
  [Dihydrolipoyllysine-residue succinyltransferase] S-succinyldihydrolipoyllysine => Succinyl-CoA + Enzyme N6-(dihydrolipoyl)lysine. Succinyl-CoA + Enzyme N6-(dihydrolipoyl)lysine <=> CoA + [Dihydrolipoyllysine-residue succinyltransferase] S-succinyldihydrolipoyllysine (R02570, EC 2.3.1.61). Catalysed by 2-oxoglutarate dehydrogenase E2 component (dihydrolipoamide succinyltransferase): A359_00680.

This pathway is Lipoic acid metabolism - Secondary endosymbiont of Ctenarytaina eucalypti.
KEGG pathway sect00785
Class: Metabolism > Metabolism of cofactors and vitamins

## Modules complete in this genome
  Pyruvate oxidation, pyruvate => acetyl-CoA (M00307)
  Lipoic acid biosynthesis, plants and bacteria, octanoyl-ACP => dihydrolipoyl-E2/H (M00881)
